A KEGG organism pathway
Organism: Burkholderia savannae (Prokaryotes > Bacteria > Betaproteobacteria > Burkholderia)
Genes are placed on KEGG's reference pathway by orthology. The organism may not use every step.

## Reaction sequence 1 (genes listed for only part of it)
1. Acetyl-CoA <=> Acetoacetyl-CoA. 2 Acetyl-CoA <=> CoA + Acetoacetyl-CoA (R00238, EC 2.3.1.9). Catalysed by acetyl-CoA C-acetyltransferase: WS86_17005, WS86_17035, WS86_00475, WS86_08280, WS86_08860, WS86_08895.
2. Acetoacetyl-CoA + Acetyl-CoA => (S)-3-Hydroxy-3-methylglutaryl-CoA. Reaction R01978. No gene is listed for this step.
3. (S)-3-Hydroxy-3-methylglutaryl-CoA => Acetoacetate + Acetyl-CoA. (S)-3-Hydroxy-3-methylglutaryl-CoA <=> Acetyl-CoA + Acetoacetate (R01360, EC 4.1.3.4). Catalysed by hydroxymethylglutaryl-CoA lyase: WS86_17400.
4. Acetoacetate <=> (R)-3-Hydroxybutanoate. (R)-3-Hydroxybutanoate + NAD+ <=> Acetoacetate + NADH + H+ (R01361, EC 1.1.1.30). Catalysed by 3-hydroxybutyrate dehydrogenase: WS86_20660, WS86_30995.
5. From the product of step 3: Acetoacetate => Acetone. Acetoacetate <=> Acetone + CO2 (R01366, EC 4.1.1.4). Catalysed by acetoacetate decarboxylase: WS86_30990.

## Reaction sequence 2 (genes listed for only part of it)
1. L-Glutamate => 4-Aminobutanoate. Reaction R00261. No gene is listed for this step.
2. 4-Aminobutanoate <=> Succinate semialdehyde. 4-Aminobutanoate + 2-Oxoglutarate <=> Succinate semialdehyde + L-Glutamate (R01648, EC 2.6.1.19). Catalysed by 4-aminobutyrate aminotransferase: WS86_20195.
3. Succinate semialdehyde => Succinate. Succinate semialdehyde + NAD+ + H2O <=> Succinate + NADH + H+ (R00713, EC 1.2.1.16). Catalysed by succinate-semialdehyde dehydrogenase / glutarate-semialdehyde dehydrogenase: gabD (WS86_20190), gabD (WS86_31055). Alternatively: Succinate semialdehyde + NADP+ + H2O <=> Succinate + NADPH + H+ (R00714, EC 1.2.1.16, 1.2.1.79). Catalysed by succinate-semialdehyde dehydrogenase / glutarate-semialdehyde dehydrogenase: gabD.

## Further reactions
  Acetoacetate <=> Acetoacetyl-CoA. Succinyl-CoA + Acetoacetate <=> Succinate + Acetoacetyl-CoA (R00410, EC 2.8.3.5). Catalysed by 3-oxoacid CoA-transferase subunit A: WS86_10750; 3-oxoacid CoA-transferase subunit B: WS86_10745.
  Propan-2-ol <=> Acetone. Propan-2-ol + NAD+ <=> Acetone + NADH + H+ (R10703, EC 1.1.1.-). Catalysed by alcohol dehydrogenase: WS86_22925.
  Succinate <=> Fumarate. Quinone + Succinate <=> Hydroquinone + Fumarate (R02164, EC 1.3.5.1). Catalysed by succinate dehydrogenase flavoprotein subunit: WS86_27490; succinate dehydrogenase iron-sulfur subunit: sdhB (WS86_27485); succinate dehydrogenase cytochrome b subunit: WS86_27500; succinate dehydrogenase membrane anchor subunit: WS86_27495.
  (R)-Malate <=> Pyruvate. (R)-Malate + NAD+ <=> Pyruvate + CO2 + NADH + H+ (R00215, EC 1.1.1.83). Catalysed by tartrate dehydrogenase/decarboxylase / D-malate dehydrogenase: WS86_21200, WS86_31050.
  Pyruvate => (S)-2-Acetolactate. (S)-2-Acetolactate + CO2 <=> 2 Pyruvate (R00226, EC 2.2.1.6). Catalysed by acetolactate synthase I/II/III large subunit: WS86_12835, WS86_23265, WS86_28540, WS86_01145; acetolactate synthase I/III small subunit: WS86_12830.
  Diacetyl => (S)-Acetoin. Diacetyl + NADH + H+ <=> (S)-Acetoin + NAD+ (R09078, EC 1.1.1.304). Catalysed by meso-butanediol dehydrogenase / (S,S)-butanediol dehydrogenase / diacetyl reductase: WS86_00545.
  (S)-Acetoin <=> (S,S)-Butane-2,3-diol. (S,S)-Butane-2,3-diol + NAD+ <=> (S)-Acetoin + NADH + H+ (R03707, EC 1.1.1.76). Catalysed by meso-butanediol dehydrogenase / (S,S)-butanediol dehydrogenase / diacetyl reductase: WS86_00545.
  Butanal => Butanoyl-CoA. Butanal + CoA + NAD+ <=> Butanoyl-CoA + NADH + H+ (R01172, EC 1.2.1.10). Catalysed by acetaldehyde dehydrogenase: WS86_28140.
  Crotonoyl-CoA => Butanoyl-CoA. Butanoyl-CoA + NAD+ <=> Crotonoyl-CoA + NADH + H+ (R01171, EC 1.3.1.44). Catalysed by enoyl-[acyl-carrier protein] reductase / trans-2-enoyl-CoA reductase (NAD+): WS86_11075.
  Crotonoyl-CoA <=> (S)-3-Hydroxybutanoyl-CoA. (S)-3-Hydroxybutanoyl-CoA <=> Crotonoyl-CoA + H2O (R03026, EC 4.2.1.17). Catalysed by enoyl-CoA hydratase: WS86_03000; 3-hydroxyacyl-CoA dehydrogenase / enoyl-CoA hydratase / 3-hydroxybutyryl-CoA epimerase: WS86_00470.
  (S)-3-Hydroxybutanoyl-CoA <=> Acetoacetyl-CoA. (S)-3-Hydroxybutanoyl-CoA + NAD+ <=> Acetoacetyl-CoA + NADH + H+ (R01975, EC 1.1.1.35). Catalysed by 3-hydroxyacyl-CoA dehydrogenase / enoyl-CoA hydratase / 3-hydroxybutyryl-CoA epimerase: WS86_00470; 3-hydroxyacyl-CoA dehydrogenase: WS86_15750, WS86_16770, WS86_08270.
  (S)-3-Hydroxybutanoyl-CoA <=> (R)-3-Hydroxybutanoyl-CoA (R03276, EC 5.1.2.3). Catalysed by 3-hydroxyacyl-CoA dehydrogenase / enoyl-CoA hydratase / 3-hydroxybutyryl-CoA epimerase: WS86_00470.
  (R)-3-Hydroxybutanoyl-CoA <=> Acetoacetyl-CoA. (R)-3-Hydroxybutanoyl-CoA + NADP+ <=> Acetoacetyl-CoA + NADPH + H+ (R01977, EC 1.1.1.36). Catalysed by acetoacetyl-CoA reductase: WS86_28760, WS86_08865.
  (R)-3-Hydroxybutanoyl-CoA <=> Poly-beta-hydroxybutyrate. n (R)-3-Hydroxybutanoyl-CoA <=> Poly-beta-hydroxybutyrate + n CoA (R04254, EC 2.3.1.304). Catalysed by poly[(R)-3-hydroxyalkanoate] polymerase subunit PhaC: WS86_28965, WS86_30455, WS86_08855.
  Poly-beta-hydroxybutyrate <=> (R)-3-((R)-3-Hydroxybutanoyloxy)butanoate. Poly-beta-hydroxybutyrate + H2O <=> Poly[(R)-3-hydroxybutanoate]x + (R)-3-((R)-3-Hydroxybutanoyloxy)butanoate (R05118, EC 3.1.1.75). Catalysed by poly(3-hydroxybutyrate) depolymerase: WS86_13215.
  (R)-3-((R)-3-Hydroxybutanoyloxy)butanoate <=> (R)-3-Hydroxybutanoate. (R)-3-((R)-3-Hydroxybutanoyloxy)butanoate + H2O <=> 2 (R)-3-Hydroxybutanoate (R00048, EC 3.1.1.22). Catalysed by hydroxybutyrate-dimer hydrolase: WS86_04685.
  4-Hydroxybutanoic acid <=> Succinate semialdehyde. 4-Hydroxybutanoic acid + NAD+ <=> Succinate semialdehyde + NADH + H+ (R01644, EC 1.1.1.61). Catalysed by 4-hydroxybutyrate dehydrogenase: WS86_10980.
  Maleic acid <=> Fumarate (R01087, EC 5.2.1.1). Catalysed by maleate isomerase: WS86_30270.
  Succinyl-CoA <=> Succinate. Succinyl-CoA + Acetate <=> Acetyl-CoA + Succinate (R10343, EC 2.8.3.18). Catalysed by succinyl-CoA:acetate CoA-transferase: WS86_21265.
  meso-2,3-Butanediol <=> (R)-Acetoin. meso-2,3-Butanediol + NAD+ <=> (R)-Acetoin + NADH + H+ (R10505, EC 1.1.1.-). Catalysed by meso-butanediol dehydrogenase / (S,S)-butanediol dehydrogenase / diacetyl reductase: WS86_00545.

This pathway is Butanoate metabolism - Burkholderia savannae.
KEGG pathway bsav00650
Class: Metabolism > Carbohydrate metabolism
